EMBL GEMs Mesorhizobium australicum B5P: Cell Envelope Biosynthesis
Organism: Mesorhizobium australicum B5P
122 reactions and 62 genes.
The model file names no subsystems; reactions are grouped by the subsystem or pathway that their identifiers have in BiGG, VMH, KEGG or MetaCyc, so a group may be only a fragment of its pathway.

1. 3-oxoacyl-[acyl-carrier-protein] reductase (n-C4:0) (3OAR40), EC 1.1.1.100
   Acetoacetyl-ACP + H+ + NADPH <=> (3R)-3-Hydroxyacyl-[acyl-carrier protein] + NADP+  (cytosol)
   Genes: WP_085464580.1 or WP_085464876.1 or WP_085466736.1 or WP_085466769.1 or WP_085467161.1 or WP_085467414.1

2. 3-hydroxyacyl-[acyl-carrier-protein] dehydratase (n-C4:0) (3HAD40), EC 4.2.1.58
   (3R)-3-Hydroxyacyl-[acyl-carrier protein] => But-2-enoyl-[acyl-carrier protein] + H2O  (cytosol)
   Genes: WP_085463679.1 or WP_085465536.1

3. Enoyl-[acyl-carrier-protein] reductase (NADH) (n-C4:0) (EAR40x), EC 2.3.1.-
   But-2-enoyl-[acyl-carrier protein] + H+ + NADH => Butyryl-ACP (n-C4:0ACP) + NAD+  (cytosol)
   Genes: WP_085463677.1 or WP_085466200.1

4. 3-oxoacyl-[acyl-carrier-protein] synthase (n-C6:0) (3OAS60), EC 2.3.1.86
   Butyryl-ACP (n-C4:0ACP) + H+ + Malonyl-[acyl-carrier protein] => 3-Oxohexanoyl-[acyl-carrier protein] + Acyl carrier protein + CO2  (cytosol)
   Genes: WP_085463537.1 or WP_085463678.1 or WP_085464878.1 or WP_085464961.1 or WP_085465859.1

5. 3-oxoacyl-[acyl-carrier-protein] reductase (n-C6:0) (3OAR60), EC 2.3.1.86
   3-Oxohexanoyl-[acyl-carrier protein] + H+ + NADPH <=> (R)-3-Hydroxyhexanoyl-[acyl-carrier protein] + NADP+  (cytosol)
   Genes: WP_085464580.1 or WP_085464876.1 or WP_085466736.1 or WP_085466769.1 or WP_085467161.1 or WP_085467414.1

6. 3-hydroxyacyl-[acyl-carrier-protein] dehydratase (n-C6:0) (3HAD60), EC 4.2.1.59
   (R)-3-Hydroxyhexanoyl-[acyl-carrier protein] => H2O + Trans-Hex-2-enoyl-[acyl-carrier protein]  (cytosol)
   Genes: WP_085463679.1 or WP_085465536.1

7. Enoyl-[acyl-carrier-protein] reductase (NADH) (n-C6:0) (EAR60x), EC 2.3.1.-
   H+ + NADH + Trans-Hex-2-enoyl-[acyl-carrier protein] => Hexanoyl-ACP (n-C6:0ACP) + NAD+  (cytosol)
   Genes: WP_085463677.1 or WP_085466200.1

8. 3-oxoacyl-[acyl-carrier-protein] synthase (n-C8:0) (3OAS80), EC 2.3.1.86
   H+ + Hexanoyl-ACP (n-C6:0ACP) + Malonyl-[acyl-carrier protein] => 3-Oxooctanoyl-[acyl-carrier protein] + Acyl carrier protein + CO2  (cytosol)
   Genes: WP_085463537.1 or WP_085463678.1 or WP_085464878.1 or WP_085464961.1 or WP_085465859.1

9. 3-oxoacyl-[acyl-carrier-protein] reductase (n-C8:0) (3OAR80), EC 2.3.1.86
   3-Oxooctanoyl-[acyl-carrier protein] + H+ + NADPH <=> (R)-3-Hydroxyoctanoyl-[acyl-carrier protein] + NADP+  (cytosol)
   Genes: WP_085464580.1 or WP_085464876.1 or WP_085466736.1 or WP_085466769.1 or WP_085467161.1 or WP_085467414.1

10. 3-hydroxyacyl-[acyl-carrier-protein] dehydratase (n-C8:0) (3HAD80), EC 4.2.1.59
   (R)-3-Hydroxyoctanoyl-[acyl-carrier protein] => H2O + Trans-Oct-2-enoyl-[acyl-carrier protein]  (cytosol)
   Genes: WP_085463679.1 or WP_085465536.1

11. Enoyl-[acyl-carrier-protein] reductase (NADH) (n-C8:0) (EAR80x), EC 2.3.1.-
   H+ + NADH + Trans-Oct-2-enoyl-[acyl-carrier protein] => NAD+ + Octanoyl-ACP (n-C8:0ACP)  (cytosol)
   Genes: WP_085463677.1 or WP_085466200.1

12. 3-oxoacyl-[acyl-carrier-protein] synthase (n-C10:0) (3OAS100), EC 2.3.1.86
   H+ + Malonyl-[acyl-carrier protein] + Octanoyl-ACP (n-C8:0ACP) => 3-Oxodecanoyl-[acyl-carrier protein] + Acyl carrier protein + CO2  (cytosol)
   Genes: WP_085463537.1 or WP_085463678.1 or WP_085464878.1 or WP_085464961.1 or WP_085465859.1

13. 3-oxoacyl-[acyl-carrier-protein] reductase (n-C10:0) (3OAR100), EC 2.3.1.86
   3-Oxodecanoyl-[acyl-carrier protein] + H+ + NADPH <=> (R)-3-Hydroxydecanoyl-[acyl-carrier protein] + NADP+  (cytosol)
   Genes: WP_085464580.1 or WP_085464876.1 or WP_085466736.1 or WP_085466769.1 or WP_085467161.1 or WP_085467414.1

14. 3-hydroxyacyl-[acyl-carrier-protein] dehydratase (n-C10:0) (3HAD100), EC 4.2.1.59
   (R)-3-Hydroxydecanoyl-[acyl-carrier protein] => H2O + Trans-Dec-2-enoyl-[acyl-carrier protein]  (cytosol)
   Genes: WP_085463679.1 or WP_085465536.1

15. Enoyl-[acyl-carrier-protein] reductase (NADH) (n-C10:0) (EAR100x), EC 2.3.1.-
   H+ + NADH + Trans-Dec-2-enoyl-[acyl-carrier protein] => Decanoyl-ACP (n-C10:0ACP) + NAD+  (cytosol)
   Genes: WP_085463677.1 or WP_085466200.1

16. 3-oxoacyl-[acyl-carrier-protein] synthase (n-C12:0) (3OAS120), EC 2.3.1.86
   Decanoyl-ACP (n-C10:0ACP) + H+ + Malonyl-[acyl-carrier protein] => 3-Oxododecanoyl-[acyl-carrier protein] + Acyl carrier protein + CO2  (cytosol)
   Genes: WP_085463537.1 or WP_085463678.1 or WP_085464878.1 or WP_085464961.1 or WP_085465859.1

17. 3-oxoacyl-[acyl-carrier-protein] reductase (n-C12:0) (3OAR120), EC 2.3.1.86
   3-Oxododecanoyl-[acyl-carrier protein] + H+ + NADPH <=> (R)-3-Hydroxydodecanoyl-[acyl-carrier protein] + NADP+  (cytosol)
   Genes: WP_085464580.1 or WP_085464876.1 or WP_085466736.1 or WP_085466769.1 or WP_085467161.1 or WP_085467414.1

18. 3-hydroxyacyl-[acyl-carrier-protein] dehydratase (n-C12:0) (3HAD120), EC 4.2.1.59
   (R)-3-Hydroxydodecanoyl-[acyl-carrier protein] => H2O + Trans-Dodec-2-enoyl-[acyl-carrier protein]  (cytosol)
   Genes: WP_085463679.1 or WP_085465536.1

19. Enoyl-[acyl-carrier-protein] reductase (NADH) (n-C12:0) (EAR120x), EC 2.3.1.-
   H+ + NADH + Trans-Dodec-2-enoyl-[acyl-carrier protein] => Dodecanoyl-ACP (n-C12:0ACP) + NAD+  (cytosol)
   Genes: WP_085463677.1 or WP_085466200.1

20. 3-oxoacyl-[acyl-carrier-protein] synthase (n-C14:0) (3OAS140), EC 2.3.1.86
   Dodecanoyl-ACP (n-C12:0ACP) + H+ + Malonyl-[acyl-carrier protein] => 3-Oxotetradecanoyl-[acyl-carrier protein] + Acyl carrier protein + CO2  (cytosol)
   Genes: WP_085463537.1 or WP_085463678.1 or WP_085464878.1 or WP_085464961.1 or WP_085465859.1

21. 3-oxoacyl-[acyl-carrier-protein] reductase (n-C14:0) (3OAR140), EC 2.3.1.86
   3-Oxotetradecanoyl-[acyl-carrier protein] + H+ + NADPH <=> (R)-3-Hydroxytetradecanoyl-[acyl-carrier protein] + NADP+  (cytosol)
   Genes: WP_085464580.1 or WP_085464876.1 or WP_085466736.1 or WP_085466769.1 or WP_085467161.1 or WP_085467414.1

22. 3-hydroxyacyl-[acyl-carrier-protein] dehydratase (n-C14:0) (3HAD140), EC 4.2.1.59
   (R)-3-Hydroxytetradecanoyl-[acyl-carrier protein] => H2O + Trans-Tetradec-2-enoyl-[acyl-carrier protein]  (cytosol)
   Genes: WP_085463679.1 or WP_085465536.1

23. Enoyl-[acyl-carrier-protein] reductase (NADH) (n-C14:0) (EAR140x), EC 2.3.1.-
   H+ + NADH + Trans-Tetradec-2-enoyl-[acyl-carrier protein] => Myristoyl-ACP (n-C14:0ACP) + NAD+  (cytosol)
   Genes: WP_085463677.1 or WP_085466200.1

24. 3-oxoacyl-[acyl-carrier-protein] synthase (n-C16:0) (3OAS160), EC 2.3.1.86
   H+ + Malonyl-[acyl-carrier protein] + Myristoyl-ACP (n-C14:0ACP) => 3-Oxohexadecanoyl-[acyl-carrier protein] + Acyl carrier protein + CO2  (cytosol)
   Genes: WP_085463537.1 or WP_085463678.1 or WP_085464878.1 or WP_085464961.1 or WP_085465859.1

25. 3-oxoacyl-[acyl-carrier-protein] reductase (n-C16:0) (3OAR160), EC 2.3.1.86
   3-Oxohexadecanoyl-[acyl-carrier protein] + H+ + NADPH <=> R-3-hydroxypalmitoyl-[acyl-carrier protein] + NADP+  (cytosol)
   Genes: WP_085464580.1 or WP_085464876.1 or WP_085466736.1 or WP_085466769.1 or WP_085467161.1 or WP_085467414.1

26. 3-hydroxyacyl-[acyl-carrier-protein] dehydratase (n-C16:0) (3HAD160), EC 4.2.1.59
   R-3-hydroxypalmitoyl-[acyl-carrier protein] => H2O + Trans-Hexadec-2-enoyl-[acyl-carrier protein]  (cytosol)
   Genes: WP_085463679.1 or WP_085465536.1

27. Enoyl-[acyl-carrier-protein] reductase (NADH) (n-C16:0) (EAR160x), EC 1.3.1.9
   H+ + NADH + Trans-Hexadec-2-enoyl-[acyl-carrier protein] => NAD+ + Palmitoyl-ACP (n-C16:0ACP)  (cytosol)
   Genes: WP_085463677.1 or WP_085466200.1

28. 3-oxoacyl-[acyl-carrier-protein] synthase (n-C18:0) (3OAS180), EC 2.3.1.41
   H+ + Malonyl-[acyl-carrier protein] + Palmitoyl-ACP (n-C16:0ACP) => 3-Oxooctadecanoyl-[acyl-carrier protein] + Acyl carrier protein + CO2  (cytosol)
   Genes: WP_085463537.1 or WP_085463678.1 or WP_085464878.1 or WP_085464961.1 or WP_085465859.1

29. 3-oxoacyl-[acyl-carrier-protein] reductase (n-C18:0) (3OAR180), EC 1.1.1.100
   3-Oxooctadecanoyl-[acyl-carrier protein] + H+ + NADPH <=> (R)-3-Hydroxyoctadecanoyl-[acyl-carrier protein] + NADP+  (cytosol)
   Genes: WP_085464580.1 or WP_085464876.1 or WP_085466736.1 or WP_085466769.1 or WP_085467161.1 or WP_085467414.1

30. 3-hydroxyacyl-[acyl-carrier-protein] dehydratase (n-C18:0) (3HAD180), EC 4.2.1.61
   (R)-3-Hydroxyoctadecanoyl-[acyl-carrier protein] => H2O + Trans-octadec-2-enoyl-[acyl-carrier protein]  (cytosol)
   Genes: WP_085463679.1 or WP_085465536.1

31. Enoyl-[acyl-carrier-protein] reductase (NADH) (n-C18:0) (EAR180x), EC 1.3.1.9
   H+ + NADH + Trans-octadec-2-enoyl-[acyl-carrier protein] => NAD+ + Octadecanoyl-ACP (n-C18:0ACP)  (cytosol)
   Genes: WP_085463677.1 or WP_085466200.1

32. Enoyl-[acyl-carrier-protein] reductase (NADPH) (n-C18:0) (EAR180y), EC 1.3.1.10
   H+ + NADPH + Trans-octadec-2-enoyl-[acyl-carrier protein] => NADP+ + Octadecanoyl-ACP (n-C18:0ACP)  (cytosol)
   Genes: WP_085463677.1

33. Acyl-[acyl-carrier-protein] synthetase (n-C14:0) (AACPS1), EC 6.2.1.20
   Acyl carrier protein + ATP + Tetradecanoate (n-C14:0) => AMP + Myristoyl-ACP (n-C14:0ACP) + Diphosphate  (cytosol)
   Genes: WP_085464301.1 or WP_085464857.1 or (WP_085464857.1 and WP_085464877.1)

34. Acyl-[acyl-carrier-protein] synthetase  (n-C14:1) (AACPS2), EC 6.2.1.20
   Acyl carrier protein + ATP + Tetradecenoate (n-C14:1) => AMP + Diphosphate + Cis-tetradec-7-enoyl-[acyl-carrier protein] (n-C14:1)  (cytosol)
   Genes: WP_085464301.1 or WP_085464857.1 or (WP_085464857.1 and WP_085464877.1)

35. 3-oxoacyl-[acyl-carrier-protein] synthase (n-C16:1) (3OAS161), EC 2.3.1.41
   H+ + Malonyl-[acyl-carrier protein] + Cis-tetradec-7-enoyl-[acyl-carrier protein] (n-C14:1) => 3-oxo-cis-palm-9-eoyl-[acyl-carrier protein] + Acyl carrier protein + CO2  (cytosol)
   Genes: WP_085463537.1 or WP_085463678.1 or WP_085464878.1 or WP_085464961.1 or WP_085465859.1

36. 3-oxoacyl-[acyl-carrier-protein] reductase (n-C16:1) (3OAR161), EC 1.1.1.100
   3-oxo-cis-palm-9-eoyl-[acyl-carrier protein] + H+ + NADPH => (R)-3-hydroxy-cis-palm-9-eoyl-[acyl-carrier protein] + NADP+  (cytosol)
   Genes: WP_085464580.1 or WP_085464876.1 or WP_085466736.1 or WP_085466769.1 or WP_085467161.1 or WP_085467414.1

37. 3-hydroxyacyl-[acyl-carrier-protein] dehydratase (n-C16:1) (3HAD161), EC 4.2.1.61
   (R)-3-hydroxy-cis-palm-9-eoyl-[acyl-carrier protein] => H2O + Trans-3-cis-9-palmitoleoyl-[acyl-carrier protein]  (cytosol)
   Genes: WP_085463679.1 or WP_085465536.1

38. Enoyl-[acyl-carrier-protein] reductase (NADH) (n-C16:1) (EAR161x), EC 1.3.1.9
   H+ + NADH + Trans-3-cis-9-palmitoleoyl-[acyl-carrier protein] => Cis-hexadec-9-enoyl-[acyl-carrier protein] (n-C16:1) + NAD+  (cytosol)
   Genes: WP_085463677.1 or WP_085466200.1

39. 3-oxoacyl-[acyl-carrier-protein] synthase (n-C18:1) (3OAS181), EC 2.3.1.179
   H+ + Cis-hexadec-9-enoyl-[acyl-carrier protein] (n-C16:1) + Malonyl-[acyl-carrier protein] => 3-oxo-cis-vacc-11-enoyl-[acyl-carrier protein] + Acyl carrier protein + CO2  (cytosol)
   Genes: WP_085463537.1 or WP_085463678.1 or WP_085464878.1 or WP_085464961.1 or WP_085465859.1

40. 3-oxoacyl-[acyl-carrier-protein] reductase (n-C18:1) (3OAR181), EC 1.1.1.100
   3-oxo-cis-vacc-11-enoyl-[acyl-carrier protein] + H+ + NADPH => (R)-3-hydroxy-cis-vacc-11-enoyl-[acyl-carrier protein] + NADP+  (cytosol)
   Genes: WP_085464580.1 or WP_085464876.1 or WP_085466736.1 or WP_085466769.1 or WP_085467161.1 or WP_085467414.1

41. 3-hydroxyacyl-[acyl-carrier-protein] dehydratase (n-C18:1) (3HAD181), EC 4.2.1.61
   (R)-3-hydroxy-cis-vacc-11-enoyl-[acyl-carrier protein] => H2O + Trans-3-cis-11-vacceoyl-[acyl-carrier protein]  (cytosol)
   Genes: WP_085463679.1 or WP_085465536.1

42. Enoyl-[acyl-carrier-protein] reductase (NADH) (n-C18:1) (EAR181x), EC 1.3.1.9
   H+ + NADH + Trans-3-cis-11-vacceoyl-[acyl-carrier protein] => NAD+ + Cis-octadec-11-enoyl-[acyl-carrier protein] (n-C18:1)  (cytosol)
   Genes: WP_085463677.1 or WP_085466200.1

43. Enoyl-[acyl-carrier-protein] reductase (NADPH) (n-C18:1) (EAR181y), EC 1.3.1.10
   H+ + NADPH + Trans-3-cis-11-vacceoyl-[acyl-carrier protein] => NADP+ + Cis-octadec-11-enoyl-[acyl-carrier protein] (n-C18:1)  (cytosol)
   Genes: WP_085463677.1

44. Acyl-[acyl-carrier-protein] synthetase  (n-C16:0) (AACPS3), EC 6.2.1.20
   Acyl carrier protein + ATP + Hexadecanoate (n-C16:0) => AMP + Palmitoyl-ACP (n-C16:0ACP) + Diphosphate  (cytosol)
   Genes: WP_085464301.1 or WP_085464857.1 or (WP_085464857.1 and WP_085464877.1)

45. Acyl-[acyl-carrier-protein] synthetase  (n-C16:1) (AACPS4)
   Acyl carrier protein + ATP + Hexadecenoate (n-C16:1) => AMP + Cis-hexadec-9-enoyl-[acyl-carrier protein] (n-C16:1) + Diphosphate  (cytosol)
   Genes: WP_085464301.1 or WP_085464857.1 or (WP_085464857.1 and WP_085464877.1)

46. Acyl-[acyl-carrier-protein] synthetase  (n-C18:1) (AACPS5)
   Acyl carrier protein + ATP + Octadecenoate (n-C18:1) => AMP + Cis-octadec-11-enoyl-[acyl-carrier protein] (n-C18:1) + Diphosphate  (cytosol)
   Genes: WP_085464301.1 or WP_085464857.1 or (WP_085464857.1 and WP_085464877.1)

47. Acyl-[acyl-carrier-protein] synthetase  (n-C18:0) (AACPS6), EC 6.2.1.20
   Acyl carrier protein + ATP + Octadecanoate (n-C18:0) => AMP + Octadecanoyl-ACP (n-C18:0ACP) + Diphosphate  (cytosol)
   Genes: WP_085464301.1 or (WP_085464857.1 and WP_085464877.1)

48. Acyl-[acyl-carrier-protein] synthetase  (n-C12:0) (AACPS7), EC 6.2.1.
   Acyl carrier protein + ATP + Dodecanoate (n-C12:0) => AMP + Dodecanoyl-ACP (n-C12:0ACP) + Diphosphate  (cytosol)
   Genes: WP_085464301.1 or (WP_085464857.1 and WP_085464877.1)

49. Acyl-[acyl-carrier-protein] synthetase  (n-C10:0) (AACPS8), EC 6.2.1.20
   Acyl carrier protein + ATP + Decanoate (n-C10:0) => AMP + Decanoyl-ACP (n-C10:0ACP) + Diphosphate  (cytosol)
   Genes: WP_085464301.1 or (WP_085464857.1 and WP_085464877.1)

50. Acyl-[acyl-carrier-protein] synthetase  (n-C8:0) (AACPS9), EC 6.2.1.
   Acyl carrier protein + ATP + Octanoate (n-C8:0) => AMP + Octanoyl-ACP (n-C8:0ACP) + Diphosphate  (cytosol)
   Genes: WP_085464301.1 or (WP_085464857.1 and WP_085464877.1)

51. Enoyl-[acyl-carrier-protein] reductase (NADPH) (n-C16:1) (EAR161y), EC 1.3.1.10
   H+ + NADPH + Trans-3-cis-9-palmitoleoyl-[acyl-carrier protein] => Cis-hexadec-9-enoyl-[acyl-carrier protein] (n-C16:1) + NADP+  (cytosol)
   Genes: WP_085463677.1

52. Enoyl-[acyl-carrier-protein] reductase (NADPH) (n-C16:0) (EAR160y), EC 1.3.1.10
   H+ + NADPH + Trans-Hexadec-2-enoyl-[acyl-carrier protein] => NADP+ + Palmitoyl-ACP (n-C16:0ACP)  (cytosol)
   Genes: WP_085463677.1

53. Enoyl-[acyl-carrier-protein] reductase (NADPH) (n-C14:0) (EAR140y), EC 2.3.1.86
   H+ + NADPH + Trans-Tetradec-2-enoyl-[acyl-carrier protein] => Myristoyl-ACP (n-C14:0ACP) + NADP+  (cytosol)
   Genes: WP_085463677.1

54. Enoyl-[acyl-carrier-protein] reductase (NADPH) (n-C12:0) (EAR120y), EC 2.3.1.86
   H+ + NADPH + Trans-Dodec-2-enoyl-[acyl-carrier protein] => Dodecanoyl-ACP (n-C12:0ACP) + NADP+  (cytosol)
   Genes: WP_085463677.1

55. Enoyl-[acyl-carrier-protein] reductase (NADPH) (n-C10:0) (EAR100y), EC 2.3.1.86
   H+ + NADPH + Trans-Dec-2-enoyl-[acyl-carrier protein] => Decanoyl-ACP (n-C10:0ACP) + NADP+  (cytosol)
   Genes: WP_085463677.1

56. Trans-2-decenoyl-ACP isomerase (T2DECAI)
   Trans-Dec-2-enoyl-[acyl-carrier protein] <=> Cis-dec-3-enoyl-[acyl-carrier protein] (n-C10:1)  (cytosol)
   Genes: WP_085463679.1 or WP_085465536.1

57. 3-oxoacyl-[acyl-carrier-protein] synthase (n-C12:1) (3OAS121), EC 2.3.1.41
   Cis-dec-3-enoyl-[acyl-carrier protein] (n-C10:1) + H+ + Malonyl-[acyl-carrier protein] => 3-oxo-cis-dodec-5-enoyl-[acyl-carrier protein] + Acyl carrier protein + CO2  (cytosol)
   Genes: WP_085463537.1 or WP_085463678.1 or WP_085464878.1 or WP_085464961.1 or WP_085465859.1

58. 3-oxoacyl-[acyl-carrier-protein] reductase (n-C12:1) (3OAR121), EC 1.1.1.100
   3-oxo-cis-dodec-5-enoyl-[acyl-carrier protein] + H+ + NADPH => (R)-3-hydroxy-cis-dodec-5-enoyl-[acyl-carrier protein] + NADP+  (cytosol)
   Genes: WP_085464580.1 or WP_085464876.1 or WP_085466736.1 or WP_085466769.1 or WP_085467161.1 or WP_085467414.1

59. 3-hydroxyacyl-[acyl-carrier-protein] dehydratase (n-C12:1) (3HAD121), EC 4.2.1.61
   (R)-3-hydroxy-cis-dodec-5-enoyl-[acyl-carrier protein] => H2O + Trans-3-cis-5-dodecenoyl-[acyl-carrier protein]  (cytosol)
   Genes: WP_085463679.1 or WP_085465536.1

60. Enoyl-[acyl-carrier-protein] reductase (NADH) (n-C12:1) (EAR121x), EC 1.3.1.9
   H+ + NADH + Trans-3-cis-5-dodecenoyl-[acyl-carrier protein] => Cis-dodec-5-enoyl-[acyl-carrier protein] (n-C12:1) + NAD+  (cytosol)
   Genes: WP_085463677.1 or WP_085466200.1

61. 3-oxoacyl-[acyl-carrier-protein] synthase (n-C14:1) (3OAS141), EC 2.3.1.41
   Cis-dodec-5-enoyl-[acyl-carrier protein] (n-C12:1) + H+ + Malonyl-[acyl-carrier protein] => 3-oxo-cis-myristol-7-eoyl-[acyl-carrier protein] + Acyl carrier protein + CO2  (cytosol)
   Genes: WP_085463537.1 or WP_085463678.1 or WP_085464878.1 or WP_085464961.1 or WP_085465859.1

62. 3-oxoacyl-[acyl-carrier-protein] reductase (n-C14:1) (3OAR141), EC 1.1.1.100
   3-oxo-cis-myristol-7-eoyl-[acyl-carrier protein] + H+ + NADPH => (R)-3-hydroxy-cis-myristol-7-eoyl-[acyl-carrier protein] + NADP+  (cytosol)
   Genes: WP_085464580.1 or WP_085464876.1 or WP_085466736.1 or WP_085466769.1 or WP_085467161.1 or WP_085467414.1

63. 3-hydroxyacyl-[acyl-carrier-protein] dehydratase (n-C14:1) (3HAD141), EC 4.2.1.61
   (R)-3-hydroxy-cis-myristol-7-eoyl-[acyl-carrier protein] => H2O + Trans-3-cis-7-myristoleoyl-[acyl-carrier protein]  (cytosol)
   Genes: WP_085463679.1 or WP_085465536.1

64. Enoyl-[acyl-carrier-protein] reductase (NADH) (n-C14:1) (EAR141x), EC 1.3.1.9
   H+ + NADH + Trans-3-cis-7-myristoleoyl-[acyl-carrier protein] => NAD+ + Cis-tetradec-7-enoyl-[acyl-carrier protein] (n-C14:1)  (cytosol)
   Genes: WP_085463677.1 or WP_085466200.1

65. Enoyl-[acyl-carrier-protein] reductase (NADPH) (n-C14:1) (EAR141y), EC 1.3.1.10
   H+ + NADPH + Trans-3-cis-7-myristoleoyl-[acyl-carrier protein] => NADP+ + Cis-tetradec-7-enoyl-[acyl-carrier protein] (n-C14:1)  (cytosol)
   Genes: WP_085463677.1

66. Enoyl-[acyl-carrier-protein] reductase (NADPH) (n-C12:1) (EAR121y), EC 1.3.1.10
   H+ + NADPH + Trans-3-cis-5-dodecenoyl-[acyl-carrier protein] => Cis-dodec-5-enoyl-[acyl-carrier protein] (n-C12:1) + NADP+  (cytosol)
   Genes: WP_085463677.1

67. Enoyl-[acyl-carrier-protein] reductase (NADPH) (n-C8:0) (EAR80y), EC 2.3.1.86
   H+ + NADPH + Trans-Oct-2-enoyl-[acyl-carrier protein] => NADP+ + Octanoyl-ACP (n-C8:0ACP)  (cytosol)
   Genes: WP_085463677.1

68. Enoyl-[acyl-carrier-protein] reductase (NADPH) (n-C6:0) (EAR60y), EC 2.3.1.86
   H+ + NADPH + Trans-Hex-2-enoyl-[acyl-carrier protein] => Hexanoyl-ACP (n-C6:0ACP) + NADP+  (cytosol)
   Genes: WP_085463677.1

69. Enoyl-[acyl-carrier-protein] reductase (NADPH) (n-C4:0) (EAR40y), EC 2.3.1.86
   But-2-enoyl-[acyl-carrier protein] + H+ + NADPH => Butyryl-ACP (n-C4:0ACP) + NADP+  (cytosol)
   Genes: WP_085463677.1

70. D-alanine-D-alanine ligase (reversible) (ALAALAr), EC 6.3.2.4
   2 D-Alanine + ATP <=> ADP + D-Alanyl-D-alanine + H+ + Phosphate  (cytosol)
   Genes: WP_085465818.1 or WP_085466312.1

71. UDP-N-acetylmuramoyl-L-alanyl-D-glutamyl-meso-2,6-diaminopimeloyl-D-alanyl-D-alanine synthetase (UGMDDS), EC 6.3.2.10
   D-Alanyl-D-alanine + ATP + UDP-N-acetylmuramoyl-L-alanyl-D-gamma-glutamyl-meso-2,6-diaminopimelate => ADP + H+ + Phosphate + UDP-N-acetylmuramoyl-L-alanyl-D-glutamyl-meso-2,6-diaminopimeloyl-D-alanyl-D-alanine  (cytosol)
   Genes: WP_085465826.1

72. Phospho-N-acetylmuramoyl-pentapeptide-transferase (meso-2,6-diaminopimelate) (PAPPT3), EC 2.7.8.13
   Undecaprenyl phosphate + UDP-N-acetylmuramoyl-L-alanyl-D-glutamyl-meso-2,6-diaminopimeloyl-D-alanyl-D-alanine => Undecaprenyl-diphospho-N-acetylmuramoyl-L-alanyl-D-glutamyl-meso-2,6-diaminopimeloyl-D-alanyl-D-alanine + UMP  (cytosol)
   Genes: WP_085465825.1

73. UDP-N-acetylglucosamine-N-acetylmuramyl-(pentapeptide)pyrophosphoryl-undecaprenol N-acetylglucosamine transferase (UAGPT3), EC 2.4.1.227
   UDP-N-acetyl-D-glucosamine + Undecaprenyl-diphospho-N-acetylmuramoyl-L-alanyl-D-glutamyl-meso-2,6-diaminopimeloyl-D-alanyl-D-alanine => H+ + Undecaprenyl-diphospho-N-acetylmuramoyl-(N-acetylglucosamine)-L-ala-D-glu-meso-2,6-diaminopimeloyl-D-ala-D-ala + UDP  (cytosol)
   Genes: WP_085465822.1

74. Fatty-acid-CoA ligase (decanoate transport via vectoral Co-A coupling) (FACOAL100t2pp)
   ATP [cytosol] + CoA [cytosol] + Decanoate (n-C10:0) [periplasm] + H+ [periplasm] => AMP [cytosol] + Decanoyl-CoA (n-C10:0CoA) [cytosol] + H+ [cytosol] + Diphosphate [cytosol]
   Genes: WP_085463224.1 or WP_085463245.1 or WP_085463809.1 or WP_085464062.1 or WP_085464777.1 or WP_085466182.1 or WP_085466204.1 or WP_085466728.1 or WP_085466741.1 or WP_085466786.1 or WP_085467874.1

75. Fatty-acid-CoA thioesterase (decanoate) (FACOAE100), EC 3.1.2.2
   Decanoyl-CoA (n-C10:0CoA) + H2O => CoA + Decanoate (n-C10:0) + H+  (cytosol)
   Genes: WP_085467422.1

76. Fatty-acid-CoA ligase (dodecanoate transport via vectoral Co-A coupling) (FACOAL120t2pp)
   ATP [cytosol] + CoA [cytosol] + Dodecanoate (n-C12:0) [periplasm] + H+ [periplasm] => AMP [cytosol] + Dodecanoyl-CoA (n-C12:0CoA) [cytosol] + H+ [cytosol] + Diphosphate [cytosol]
   Genes: WP_085463224.1 or WP_085463245.1 or WP_085463809.1 or WP_085464062.1 or WP_085464777.1 or WP_085466182.1 or WP_085466204.1 or WP_085466728.1 or WP_085466741.1 or WP_085466786.1 or WP_085467874.1

77. Fatty-acid-CoA thioesterase (dodecanoate) (FACOAE120), EC 3.1.2.2
   Dodecanoyl-CoA (n-C12:0CoA) + H2O => CoA + Dodecanoate (n-C12:0) + H+  (cytosol)
   Genes: WP_085467422.1

78. Fatty-acid-CoA ligase (tetradecanoate transport via vectoral Co-A coupling) (FACOAL140t2pp)
   ATP [cytosol] + CoA [cytosol] + H+ [periplasm] + Tetradecanoate (n-C14:0) [periplasm] => AMP [cytosol] + H+ [cytosol] + Diphosphate [cytosol] + Tetradecanoyl-CoA (n-C14:0CoA) [cytosol]
   Genes: WP_085463224.1 or WP_085463245.1 or WP_085463809.1 or WP_085464062.1 or WP_085464777.1 or WP_085466182.1 or WP_085466204.1 or WP_085466728.1 or WP_085466741.1 or WP_085466786.1 or WP_085467874.1

79. Fatty-acid-CoA thioesterase (tetradecanoate) (FACOAE140), EC 3.1.2.2
   H2O + Tetradecanoyl-CoA (n-C14:0CoA) => CoA + H+ + Tetradecanoate (n-C14:0)  (cytosol)
   Genes: WP_085464515.1 or WP_085467422.1

80. Fatty-acid-CoA ligase (tetradecenoate transport via vectoral Co-A coupling) (FACOAL141t2pp)
   ATP [cytosol] + CoA [cytosol] + H+ [periplasm] + Tetradecenoate (n-C14:1) [periplasm] => AMP [cytosol] + H+ [cytosol] + Diphosphate [cytosol] + Tetradecenoyl-CoA (n-C14:1CoA) [cytosol]
   Genes: WP_085463224.1 or WP_085463245.1 or WP_085463809.1 or WP_085464062.1 or WP_085464777.1 or WP_085466182.1 or WP_085466204.1 or WP_085466741.1 or WP_085466786.1

81. Fatty-acid-CoA thioesterase (tetradecenoate) (FACOAE141)
   H2O + Tetradecenoyl-CoA (n-C14:1CoA) => CoA + H+ + Tetradecenoate (n-C14:1)  (cytosol)
   Genes: WP_085467422.1

82. Fatty-acid-CoA ligase (hexadecanoate transport via vectoral Co-A coupling) (FACOAL160t2pp)
   ATP [cytosol] + CoA [cytosol] + H+ [periplasm] + Hexadecanoate (n-C16:0) [periplasm] => AMP [cytosol] + H+ [cytosol] + Palmitoyl-CoA (n-C16:0CoA) [cytosol] + Diphosphate [cytosol]
   Genes: WP_085463224.1 or WP_085463245.1 or WP_085463809.1 or WP_085464062.1 or WP_085464777.1 or WP_085466182.1 or WP_085466204.1 or WP_085466728.1 or WP_085466741.1 or WP_085466786.1 or WP_085467874.1

83. Fatty-acid-CoA thioesterase (hexadecanoate) (FACOAE160), EC 3.1.2.22
   H2O + Palmitoyl-CoA (n-C16:0CoA) => CoA + H+ + Hexadecanoate (n-C16:0)  (cytosol)
   Genes: WP_085464515.1 or WP_085467422.1

84. Fatty-acid-CoA ligase (hexadecenoate transport via vectoral Co-A coupling) (FACOAL161t2pp)
   ATP [cytosol] + CoA [cytosol] + H+ [periplasm] + Hexadecenoate (n-C16:1) [periplasm] => AMP [cytosol] + H+ [cytosol] + Hexadecenoyl-CoA (n-C16:1CoA) [cytosol] + Diphosphate [cytosol]
   Genes: WP_085463224.1 or WP_085463245.1 or WP_085463809.1 or WP_085464062.1 or WP_085464777.1 or WP_085466182.1 or WP_085466204.1 or WP_085466741.1 or WP_085466786.1

85. Fatty-acid-CoA thioesterase (hexadecenoate) (FACOAE161)
   H2O + Hexadecenoyl-CoA (n-C16:1CoA) => CoA + H+ + Hexadecenoate (n-C16:1)  (cytosol)
   Genes: WP_085464515.1 or WP_085467422.1

86. Fatty-acid-CoA ligase (octadecanoate transport via vectoral Co-A coupling) (FACOAL180t2pp)
   ATP [cytosol] + CoA [cytosol] + H+ [periplasm] + Octadecanoate (n-C18:0) [periplasm] => AMP [cytosol] + H+ [cytosol] + Diphosphate [cytosol] + Stearoyl-CoA (n-C18:0CoA) [cytosol]
   Genes: WP_085463224.1 or WP_085463245.1 or WP_085463809.1 or WP_085464062.1 or WP_085464777.1 or WP_085466182.1 or WP_085466204.1 or WP_085466741.1 or WP_085466786.1

87. Fatty-acid-CoA thioesterase (octadecanoate) (FACOAE180), EC 3.1.2.2
   H2O + Stearoyl-CoA (n-C18:0CoA) => CoA + H+ + Octadecanoate (n-C18:0)  (cytosol)
   Genes: WP_085467422.1

88. Fatty-acid-CoA ligase (octadecenoate transport via vectoral Co-A coupling) (FACOAL181t2pp)
   ATP [cytosol] + CoA [cytosol] + H+ [periplasm] + Octadecenoate (n-C18:1) [periplasm] => AMP [cytosol] + H+ [cytosol] + Octadecenoyl-CoA (n-C18:1CoA) [cytosol] + Diphosphate [cytosol]
   Genes: WP_085463224.1 or WP_085463245.1 or WP_085463809.1 or WP_085464062.1 or WP_085464777.1 or WP_085466182.1 or WP_085466204.1 or WP_085466741.1 or WP_085466786.1

89. Fatty-acid-CoA thioesterase (octadecenoate) (FACOAE181)
   H2O + Octadecenoyl-CoA (n-C18:1CoA) => CoA + H+ + Octadecenoate (n-C18:1)  (cytosol)
   Genes: WP_085467422.1

90. Fatty-acid-CoA ligase (hexanoate transport via vectoral Co-A coupling) (FACOAL60t2pp)
   ATP [cytosol] + CoA [cytosol] + H+ [periplasm] + Hexanoate (n-C6:0) [periplasm] => AMP [cytosol] + H+ [cytosol] + Hexanoyl-CoA (n-C6:0CoA) [cytosol] + Diphosphate [cytosol]
   Genes: WP_085463224.1 or WP_085463245.1 or WP_085463809.1 or WP_085464062.1 or WP_085464777.1 or WP_085466182.1 or WP_085466204.1 or WP_085466728.1 or WP_085466741.1 or WP_085466786.1 or WP_085467874.1

91. Fatty-acid-CoA thioesterase (hexanoate) (FACOAE60)
   H2O + Hexanoyl-CoA (n-C6:0CoA) => CoA + H+ + Hexanoate (n-C6:0)  (cytosol)
   Genes: WP_085467422.1

92. Fatty-acid-CoA ligase (octanoate transport via vectoral Co-A coupling) (FACOAL80t2pp)
   ATP [cytosol] + CoA [cytosol] + H+ [periplasm] + Octanoate (n-C8:0) [periplasm] => AMP [cytosol] + H+ [cytosol] + Octanoyl-CoA (n-C8:0CoA) [cytosol] + Diphosphate [cytosol]
   Genes: WP_085463224.1 or WP_085463245.1 or WP_085463809.1 or WP_085464062.1 or WP_085464777.1 or WP_085466182.1 or WP_085466204.1 or WP_085466728.1 or WP_085466741.1 or WP_085466786.1 or WP_085467874.1

93. Fatty-acid-CoA thioesterase (octanoate) (FACOAE80)
   H2O + Octanoyl-CoA (n-C8:0CoA) => CoA + H+ + Octanoate (n-C8:0)  (cytosol)
   Genes: WP_085467422.1

94. Glucosamine-1-phosphate N-acetyltransferase (G1PACT), EC 2.3.1.157
   Acetyl-CoA + D-Glucosamine 1-phosphate => N-Acetyl-D-glucosamine 1-phosphate + CoA + H+  (cytosol)
   Genes: WP_085465427.1

95. UDP-N-acetylglucosamine diphosphorylase (UAGDP), EC 2.7.7.23
   N-Acetyl-D-glucosamine 1-phosphate + H+ + UTP => Diphosphate + UDP-N-acetyl-D-glucosamine  (cytosol)
   Genes: WP_085465427.1

96. UDP-N-acetylglucosamine 1-carboxyvinyltransferase (UAGCVT), EC 2.5.1.7
   Phosphoenolpyruvate + UDP-N-acetyl-D-glucosamine => Phosphate + UDP-N-acetyl-3-O-(1-carboxyvinyl)-D-glucosamine  (cytosol)
   Genes: WP_085465456.1

97. UDP-N-acetylenolpyruvoylglucosamine reductase (UAPGR), EC 1.3.1.98
   H+ + NADPH + UDP-N-acetyl-3-O-(1-carboxyvinyl)-D-glucosamine => NADP+ + UDP-N-acetylmuramate  (cytosol)
   Genes: WP_085465820.1

98. UDP-N-acetylmuramoyl-L-alanine synthetase (UAMAS), EC 6.3.2.8
   L-Alanine + ATP + UDP-N-acetylmuramate => ADP + H+ + Phosphate + UDP-N-acetylmuramoyl-L-alanine  (cytosol)
   Genes: WP_085465821.1

99. UDP-N-acetylmuramoyl-L-alanyl-D-glutamate synthetase (UAMAGS), EC 6.3.2.9
   ATP + D-Glutamate + UDP-N-acetylmuramoyl-L-alanine => ADP + H+ + Phosphate + UDP-N-acetylmuramoyl-L-alanyl-D-glutamate  (cytosol)
   Genes: WP_085465824.1

100. UDP-N-acetylmuramoyl-L-alanyl-D-glutamyl-meso-2,6-diaminopimelate synthetase (UAAGDS), EC 6.3.2.13
   Meso-2,6-Diaminoheptanedioate + ATP + UDP-N-acetylmuramoyl-L-alanyl-D-glutamate => ADP + H+ + Phosphate + UDP-N-acetylmuramoyl-L-alanyl-D-gamma-glutamyl-meso-2,6-diaminopimelate  (cytosol)
   Genes: WP_085465827.1

101. Alpha-D-glucose cytidylyltransferase (G1PCTYT), EC 2.7.7.33
   CTP + D-Glucose 1-phosphate + H+ <=> Diphosphate + CDP-glucose  (cytosol)

102. CDP glucose 4 6 dehydratase (CDPGLC46DH), EC 4.2.1.45
   CDP-glucose => H2O + CDP-4-dehydro-6-deoxy-D-glucose  (cytosol)

103. CDP 4 dehydro 6 deoxyglucose reductase (CDP4D6DGLCRx)
   H+ + NADH + CDP-4-dehydro-6-deoxy-D-glucose => H2O + NAD+ + CDP-4-dehydro-3-6-dideoxy-D-glucose  (cytosol)

104. CDP abequose synthase (CDPABEQS)
   H+ + NADH + CDP-4-dehydro-3-6-dideoxy-D-glucose => NAD+ + CDP-abequose  (cytosol)

105. Glucose-1-phosphate thymidylyltransferase (G1PTT), EC 2.7.7.24
   DTTP + D-Glucose 1-phosphate + H+ => DTDPglucose + Diphosphate  (cytosol)
   Genes: WP_085464533.1

106. DTDPglucose 4,6-dehydratase (TDPGDH), EC 4.2.1.46
   DTDPglucose => DTDP-4-dehydro-6-deoxy-D-glucose + H2O  (cytosol)
   Genes: WP_085464531.1 or WP_085464548.1 or WP_085465256.1 or WP_085466149.1

107. DTDP-4-dehydrorhamnose 3,5-epimerase (TDPDRE), EC 5.1.3.13
   DTDP-4-dehydro-6-deoxy-D-glucose => DTDP-4-dehydro-6-deoxy-L-mannose  (cytosol)
   Genes: WP_085464371.1 or WP_085464532.1

108. DTDP-4-dehydrorhamnose reductase (TDPDRR), EC 1.1.1.133
   DTDP-4-dehydro-6-deoxy-L-mannose + H+ + NADPH => DTDP-L-rhamnose + NADP+  (cytosol)
   Genes: WP_085464530.1

109. UTP-glucose-1-phosphate uridylyltransferase (irreversible) (GALUi), EC 2.7.7.9
   D-Glucose 1-phosphate + H+ + UTP => Diphosphate + UDPglucose  (cytosol)
   Genes: WP_085466345.1

110. Glutamine-fructose-6-phosphate transaminase (GF6PTA), EC 2.6.1.16
   D-Fructose 6-phosphate + L-Glutamine => D-Glucosamine 6-phosphate + L-Glutamate  (cytosol)
   Genes: WP_085465428.1

111. Phosphoglucosamine mutase (PGAMT), EC 5.4.2.10
   D-Glucosamine 1-phosphate <=> D-Glucosamine 6-phosphate  (cytosol)
   Genes: WP_085464573.1 or WP_085466941.1

112. Glutamate racemase (GLUR), EC 5.1.1.3
   D-Glutamate <=> L-Glutamate  (cytosol)
   Genes: WP_085465377.1

113. Murein D,D-carboxypeptidase (murein5px4p) (periplasm) (MDDCP1ex), EC 3.4.16.4
   H2O + Two disacharide linked murein units, pentapeptide crosslinked tetrapeptide (A2pm->D-ala) (middle of chain) => D-Alanine + Two disacharide linked murein units, tetrapeptide corsslinked tetrapeptide (A2pm->D-ala) (middle of chain)  (extracellular space)
   Genes: WP_085466915.1

114. Murein D,D-carboxypeptidase (murein5px4px4p) (periplasm) (MDDCP2ex), EC 3.4.16.4
   H2O + Three disacharide linked murein units (pentapeptide crosslinked tetrapeptide (A2pm->D-ala) tetrapeptide corsslinked tetrapeptide (A2pm->D-ala)) (middle of chain) => D-Alanine + Three disacharide linked murein units (tetrapeptide crosslinked tetrapeptide (A2pm->D-ala) & tetrapeptide corsslinked tetrapeptide (A2pm->D-ala)) (middle of chain)  (extracellular space)
   Genes: WP_085466915.1

115. Murein D,D-carboxypeptidase (murein5p5p) (periplasm) (MDDCP3ex), EC 3.4.16.4
   H2O + Two linked disacharide pentapeptide murein units (uncrosslinked, middle of chain) => D-Alanine + Two linked disacharide pentapeptide and tetrapeptide murein units (uncrosslinked, middle of chain)  (extracellular space)
   Genes: WP_085466915.1

116. Murein D,D-carboxypeptidase (murein5p4p) (periplasm) (MDDCP4ex), EC 3.4.16.4
   H2O + Two linked disacharide pentapeptide and tetrapeptide murein units (uncrosslinked, middle of chain) => D-Alanine + Two linked disacharide tetrapeptide murein units (uncrosslinked, middle of chain)  (extracellular space)
   Genes: WP_085466915.1

117. Murein D,D-carboxypeptidase (murein5p3p) (periplasm) (MDDCP5ex), EC 3.4.16.4
   H2O + Two linked disacharide pentapeptide and tripeptide murein units (uncrosslinked, middle of chain) => D-Alanine + Two linked disacharide tetrapeptide and tripeptide murein units (uncrosslinked, middle of chain)  (extracellular space)
   Genes: WP_085466915.1

118. Myo-inositol 1-phosphatase (MI1PP), EC 3.1.3.25
   H2O + 1D-myo-Inositol 1-phosphate => Myo-Inositol + Phosphate  (cytosol)
   Genes: WP_085463910.1 or WP_085465445.1 or WP_085466966.1

119. O-antigen Acetyl-Transferase (OACT)
   Acetyl-CoA + Undecaprenyl diphosphate galactose-rhamnose-mannose-abequose => CoA + Undecaprenyl diphosphate galactose-rhamnose-mannose-abequose-acetyl  (cytosol)

120. Undecaprenyl-diphosphatase (UDCPDP)
   H2O + Undecaprenyl diphosphate => H+ + Phosphate + Undecaprenyl phosphate  (cytosol)
   Genes: WP_085463468.1

121. GDP-mannose phyrophosphatase (GDPMNP), EC 3.6.1.21
   GDP-D-mannose + H2O => GMP + 2 H+ + D-Mannose 1-phosphate  (cytosol)
   Genes: WP_085466435.1

122. Mannose-1-phosphate guanylyltransferase (GDP) (MAN1PT2), EC 2.7.7.22
   GDP + H+ + D-Mannose 1-phosphate => GDP-D-mannose + Phosphate  (cytosol)
   Genes: WP_085464574.1